Alginate biosynthesis in Alcanivorax sediminis

Class: Glycan biosynthesis. Proteins placed by automatic annotation (unreviewed entries).

Other members. Genes: GFN93_16005 (A0A6N7LW79), GFN93_16010 (A0A6N7LW85), GFN93_16000 (A0A6N7LWC8), GFN93_16015 (A0A6N7M3K1)
